Mannose type O-glycan biosynthesis - Agreia sp. COWG
KEGG pathway agx00515
Organism: Agreia sp. COWG (Prokaryotes > Bacteria > Actinomycetota > Agreia)
Genes are placed on KEGG's reference pathway by orthology. The organism may not use every step.
Class: Metabolism > Glycan biosynthesis and metabolism

Biosynthesis of mammalian O-mannosyl glycans is initiated by the transfer of mannose from mannose-P-Dol to serine or threonine residue, followed by extensions with N-acetylglucosamine (GlcNAc) and galactose (Gal) to generate core M1, M2 and M3 glycans. Core M1 and M2 glycans can then be further attached by fucose residues, sialic acid terminals and sulfatded glucuroinc acid terminals. Core M3 glycan is involved in the synthesis of alpha-dystroglycan, a heavily glycosylated protein found in muscle and brain tissues. Core M3 glycan contains a tandem repeat of ribitol 5-phosphate (Rbo5P) and -alpha3-GlcA-beta3-Xyl- repeating structures. Defects of genes encoding core glycans and modified core M3 glycans are associated with various congenital diseases, such as muscular dystrophies caused by reduced O-mannosylation of alpha-dystroglycan in skeletal muscles.

## Reactions
* Dolichyl phosphate D-mannose + [Protein]-L-serine => (Man)1 (Ser/Thr)1. Dolichyl phosphate D-mannose + [Protein]-L-serine <=> Dolichyl phosphate + G13027 (R07620, EC 2.4.1.109). Catalysed by dolichyl-phosphate-mannose-protein mannosyltransferase: AGREI_2159.
